Organism: Dialister succinatiphilus YIT 11850
Category: Metabolic
Propagated by homology from PW000815

Description:
The biosynthesis of L-tryptophan begins with L-glutamine interacting with a chorismate through a anthranilate synthase which results in a L-glutamic acid, a pyruvic acid, a hydrogen ion and a 2-aminobenzoic acid. The aminobenzoic acid interacts with a phosphoribosyl pyrophosphate through an anthranilate synthase component II resulting in a pyrophosphate and a N-(5-phosphoribosyl)-anthranilate. The latter compound is then metabolized by an indole-3-glycerol phosphate synthase / phosphoribosylanthranilate isomerase resulting in a 1-(o-carboxyphenylamino)-1-deoxyribulose 5'-phosphate. This compound then interacts with a hydrogen ion through a indole-3-glycerol phosphate synthase / phosphoribosylanthranilate isomerase resulting in the release of carbon dioxide, a water molecule and a (1S,2R)-1-C-(indol-3-yl)glycerol 3-phosphate. The latter compound then interacts with a D-glyceraldehyde 3-phosphate and an Indole. The indole interacts with an L-serine through a tryptophan synthase, β subunit dimer resulting in a water molecule and an L-tryptophan. The metabolism of L-tryptophan starts with L-tryptophan being dehydrogenated by a tryptophanase / L-cysteine desulfhydrase resulting in the release of a hydrogen ion, an Indole and a 2-aminoacrylic acid. The latter compound is isomerized into a 2-iminopropanoate. This compound then interacts with a water molecule and a hydrogen ion spontaneously resulting in the release of an Ammonium and a pyruvic acid. The pyruvic acid then interacts with a coenzyme A through a NAD driven pyruvate dehydrogenase complex resulting in the release of a NADH, a carbon dioxide and an Acetyl-CoA

Reactions among these elements:
1. 2-Aminoacrylic acid => 2-iminopropanoate
2. 2-iminopropanoate + Water + Hydrogen Ion => Ammonium + Pyruvic acid
3. NAD + Coenzyme A + Pyruvic acid => Acetyl-CoA + Carbon dioxide + NADH
4. 2-Aminobenzoic acid + Phosphoribosyl pyrophosphate => Pyrophosphate +  N-(5-phosphoribosyl)-anthranilate; enzyme: Anthranilate phosphoribosyltransferase

Proteins:
Anthranilate synthase component 1; Anthranilate phosphoribosyltransferase; Indole-3-glycerol phosphate synthase; Tryptophan synthase alpha chain; Tryptophan synthase beta chain; Transporter

Genes in the diagram:
trpD, trpC, HMPREF9453_01034

Compounds and other labels in the diagram:
(1S,2R)-1-C-(indol-3-yl)glycerol 3-phosphate; 1-(o-carboxyphenylamino)-1'-deoxyribulose 5'-phosphate; 2-Aminoacrylic acid; 2-Aminobenzoic acid; 2-iminopropanoate; Acetyl-CoA; Ammonium; Anthranilate phosphoribosyltransferase; Anthranilate synthase component 1; Carbon dioxide; Chorismate; Coenzyme A; D-Glutamine; D-Glyceraldehyde 3-phosphate; Hydrogen Ion; Indole; L-Glutamic acid; L-Glutamine; L-Serine; L-Tryptophan;  N-(5-phosphoribosyl)-anthranilate; NAD; NADH; Phosphoribosyl pyrophosphate; Pyrophosphate; Pyruvic acid; Water

Pathway: Tryptophan Metabolism (PW685103)